L-homocysteine biosynthesis in Chryseobacterium soli

Class: Amino-acid biosynthesis. Proteins placed by automatic annotation (unreviewed entries).

Sub-pathway: L-homocysteine from S-adenosyl-L-homocysteine
Step 1 of 1: adenosylhomocysteinase (EC 3.13.2.1). Genes: ahcY (IW15_07510, A0A086AAA5)
  S-adenosyl-L-homocysteine + H2O = L-homocysteine + adenosine [RHEA:21708]
